MapMan bin: RNA processing > RNA surveillance > mRNA deadenylation-dependent decay > mRNA decapping complex > hydrolase component DCP2
Species: Anthoceros agrestis
Database: MapMan bin assignment (PLAZA 5.0)
Identifier: 16.4.2.2.2
Parent bin: RNA processing > RNA surveillance > mRNA deadenylation-dependent decay > mRNA decapping complex

Genes assigned to this bin (1):
- AagrBONN_evm.TU.Sc2ySwM_228.4941
